Organism: Petunia axillaris
Source: MapMan bin assignment (PLAZA 5.0)

Genes assigned to this bin (1):
- Peaxi162Scf00421g00412

MapMan bin: Protein biosynthesis > organelle machinery > plastidial ribosome > small ribosomal subunit proteome > component psRPS13 or mtRPS13
Identifier: 17.7.2.2.13
Parent bin: Protein biosynthesis > organelle machinery > plastidial ribosome > small ribosomal subunit proteome
